Xylene degradation - Maribacter cobaltidurans
KEGG pathway marb00622
Organism: Maribacter cobaltidurans (Prokaryotes > Bacteria > Bacteroidota > Maribacter)
The steps and any description are KEGG's general ones. This genome's genes are matched to them by orthology.
Class: Metabolism > Xenobiotics biodegradation and metabolism

[Reactions]
  Toluate => cis-1,2-Dihydroxy-4-methylcyclohexa-3,5-diene-1-carboxylate. Toluate + Oxygen + NADH + H+ <=> cis-1,2-Dihydroxy-4-methylcyclohexa-3,5-diene-1-carboxylate + NAD+ (R05290, EC 1.14.12.-). Catalysed by benzoate/toluate 1,2-dioxygenase reductase component: CJ263_19460.
  o-Toluate => 1,2-Dihydroxy-6-methylcyclohexa-3,5-dienecarboxylate. o-Toluate + Oxygen + NADH + H+ <=> 1,2-Dihydroxy-6-methylcyclohexa-3,5-dienecarboxylate + NAD+ (R05428, EC 1.14.12.-). Catalysed by benzoate/toluate 1,2-dioxygenase reductase component: CJ263_19460.
  m-Methylbenzoate => 1,6-Dihydroxy-5-methylcyclohexa-2,4-dienecarboxylate. m-Methylbenzoate + NADH + Oxygen + H+ <=> 1,6-Dihydroxy-5-methylcyclohexa-2,4-dienecarboxylate + NAD+ (R05665, EC 1.14.12.-). Catalysed by benzoate/toluate 1,2-dioxygenase reductase component: CJ263_19460.
  Toluate => cis-1,2-Dihydroxy-4-methylcyclohexa-3,5-diene-1-carboxylate. Toluate + Oxygen + NADPH + H+ <=> cis-1,2-Dihydroxy-4-methylcyclohexa-3,5-diene-1-carboxylate + NADP+ (R05291, EC 1.14.12.-). Catalysed by benzoate/toluate 1,2-dioxygenase reductase component: CJ263_19460.
